Alpha-ribazole biosynthesis in Photorhabdus asymbiotica subsp. asymbiotica ATCC 43949

Class: Nucleoside biosynthesis. Proteins placed by automatic annotation (unreviewed entries).

Sub-pathway: alpha-ribazole from 5,6-dimethylbenzimidazole
Step 1 of 2: nicotinate-nucleotide--dimethylbenzimidazole phosphoribosyltransferase (EC 2.4.2.21). Genes: cobT (PAU_01618, C7BSL6)
  5,6-dimethylbenzimidazole + nicotinate beta-D-ribonucleotide = alpha-ribazole 5'-phosphate + nicotinate + H(+) [RHEA:11196]
